Organism: Arabidopsis halleri

Inferred computationally, by protein orthology, from the curated rice pathway; names of forms and residue numbers follow that pathway's proteins.

Steps, following the curated links (steps without a link are placed after those that make their inputs):

Reaction 1: Conversion of arginine to ornithine
Reaction: H2O + L-Arg → Urea + L-Orn
Takes place in: mitochondrial matrix
Catalyst: Homologues of Arginase, arginase activity (EC 3.5.3.1)
Where:
  L-Arg = L-argininium(1+)
  L-Orn = L-ornithinium(1+)
  Homologues of Arginase = any of g25668, g27386
Leads to: step 2

Reaction 2: Conversion of ornithine to glutamate g-semialdehyde
Reaction: L-Orn + 2OG → L-Glu5S + L-Glu
Takes place in: mitochondrial matrix
Catalyst: g07671, L-ornithine transaminase activity (EC 2.6.1.13)
Where:
  2OG = 2-oxoglutarate(2-)
  L-Glu5S = L-glutamic 5-semialdehyde zwitterion
  L-Glu = L-glutamate(1-)

Reaction 3: Conversion of P5C to L-Pro
Reaction: 1PYR-5COOH + NAD(P)H + H+ → L-Pro + NAD(P)+
Takes place in: cytosol
Catalyst: g19210, pyrroline-5-carboxylate reductase activity (EC 1.5.1.2)
Where:
  1PYR-5COOH = (S)-1-pyrroline-5-carboxylate
  L-Pro = L-proline zwitterion

Reaction 4: Conversion of P5C to glutamate
Reaction: 1PYR-5COOH + NAD+ → NADH + H+ + L-Glu
Takes place in: mitochondrial matrix
Catalyst: g12243, L-glutamate gamma-semialdehyde dehydrogenase (NAD+) activity (EC 1.2.1.88)

Genes (5): g07671, g12243, g19210, g25668, g27386

These steps make up the pathway: Arginine degradation
Plant Reactome R-AHA-1119289; GO: obsolete L-arginine catabolic process to proline via ornithine (GO:0010121)

Parent pathway: Amino acid biosynthesis